Organism: Sus scrofa

Inferred computationally, by protein orthology, from the curated human pathway; names of forms and residue numbers follow that pathway's proteins.

Steps, following the curated links (steps without a link are placed after those that make their inputs), forming a cycle whose starting point here is arbitrary:

1. 2-acyl LPS is acylated to PS by LPSAT
Reaction: 2-acyl LPS [endoplasmic reticulum membrane] + acyl-CoA [cytosol] → PS [endoplasmic reticulum membrane] + CoA-SH [cytosol]
Enzyme or catalyst: LPSAT [endoplasmic reticulum membrane], 2-acylglycerol-3-phosphate O-acyltransferase activity (EC 2.3.1.52)
Where:
  2-acyl LPS = 2-acyl-sn-glycero-3-phosphoserine
  PS = 3-sn-phosphatidyl-L-serine
  CoA-SH = coenzyme A(4-)
  LPSAT = any of LPCAT3, LPCAT4, MBOAT1
References, PMID: 18287005, 18772128, 18458083
Leads to: step 4, step 5, step 2

2. PS is hydrolyzed to 1-acyl LPS by PLA2[9]
Reaction: H2O [cytosol] + PS [endoplasmic reticulum membrane] → 1-acyl LPS [endoplasmic reticulum membrane] + LCFA(-) [endoplasmic reticulum membrane]
Enzyme or catalyst: PLA2(9) [cytosol], A2-type glycerophospholipase activity (EC 3.1.1.4)
Where:
  1-acyl LPS = 1-acyl-sn-glycero-3-phosphoserine
  LCFA(-) = long-chain fatty acid anion
  PLA2(9) = any of PLA2G4A:Ca2+, PLA2G4B, PLA2G4D, PLA2G4E, PLA2G4F, PLAAT3
  PLA2G4A:Ca2+ = complex of PLA2G4A, 2 Ca2+
References, PMID: 20705608, 18614531
Follows, from another pathway: PC is converted to PS by PTDSS1; PE is converted to PS by PTDSS2
Leads to: step 3

3. 1-acyl LPS is acylated to PS by LPSAT
Reaction: 1-acyl LPS [endoplasmic reticulum membrane] + acyl-CoA [cytosol] → PS [endoplasmic reticulum membrane] + CoA-SH [cytosol]
Enzyme or catalyst: LPSAT [endoplasmic reticulum membrane], 1-acylglycerol-3-phosphate O-acyltransferase activity (EC 2.3.1.51)
References, PMID: 18287005, 18772128, 18458083
Leads to: step 4, step 5, step 2

4. PS is hydrolyzed to 2-acyl LPS by PLA2[10]
Reaction: H2O [cytosol] + PS [endoplasmic reticulum membrane] → 2-acyl LPS [endoplasmic reticulum membrane] + LCFA(-) [endoplasmic reticulum membrane]
Enzyme or catalyst: PLA2(10) [cytosol], A2-type glycerophospholipase activity (EC 3.1.1.4)
Where:
  PLA2(10) = any of PLA2G4A:Ca2+, PLA2G4D, PLA2G4F
References, PMID: 20705608
Follows, from another pathway: PC is converted to PS by PTDSS1; PE is converted to PS by PTDSS2
Leads to: step 1

5. PS is hydrolyzed to 1-acyl LPS by PLA2G2A
Reaction: H2O [cytosol] + PS [endoplasmic reticulum membrane] → 1-acyl LPS [endoplasmic reticulum membrane] + LCFA(-) [endoplasmic reticulum membrane]
Enzyme or catalyst: PLA2G2A:Ca2+ [endoplasmic reticulum membrane], A2-type glycerophospholipase activity (EC 3.1.1.4)
Where:
  PLA2G2A:Ca2+ = complex of PLA2G2A, Ca2+
References, PMID: 12359733
Follows, from another pathway: PC is converted to PS by PTDSS1; PE is converted to PS by PTDSS2
Leads to: step 3

6. OSBPL5,8,10 exchange PS with PI4P from ER membrane to plasma membrane
Reaction: PS [endoplasmic reticulum membrane] + PI4P [plasma membrane] → PI4P [endoplasmic reticulum membrane] + PS [plasma membrane]
Enzyme or catalyst: OSBPL5,8,10 [cytosol], phospholipid transfer activity (active unit: OSBPL5,8,10)
Where:
  PI4P = 1-phosphatidyl-1D-myo-inositol 4-phosphate
  OSBPL5,8,10 = any of OSBPL10, OSBPL5, OSBPL8
References, PMID: 21220512, 23934110, 26206935, 19554302, 22906437
Leads on, in another pathway, to: PI4P is dephosphorylated to PI by SACM1L at the ER membrane

7. PS is hydrolyzed to 1-acyl LPS by PLA2[15]
Reaction: H2O [extracellular region] + PS [plasma membrane] → LCFA(-) [plasma membrane] + 1-acyl LPS [plasma membrane]
Enzyme or catalyst: PLA2(15) [extracellular region], A2-type glycerophospholipase activity (EC 3.1.1.4)
Inhibited by: PLA2R1(21-?) [extracellular region]
Where:
  PLA2(15) = any of PLA2G1B:Ca2+, PLA2G2A:Ca2+, PLA2G2D:Ca2+, PLA2G2E:Ca2+, PLA2G2F:Ca2+, PLA2G5:Ca2+, PLA2G10:Ca2+, PLA2G12A:Ca2+
  PLA2G1B:Ca2+ = complex of PLA2G1B, Ca2+
  PLA2G2D:Ca2+ = complex of Ca2+, PLA2G2D
  PLA2G2E:Ca2+ = complex of PLA2G2E, Ca2+
  PLA2G2F:Ca2+ = complex of Ca2+, PLA2G2F
  PLA2G5:Ca2+ = complex of PLA2G5, Ca2+
  PLA2G10:Ca2+ = complex of PLA2G10, Ca2+
  PLA2G12A:Ca2+ = complex of PLA2G12A, Ca2+
References, PMID: 12522102, 11830583, 12359733, 11112443, 2925608, 10455175, 9188469, 7060561, 12161451, 10681567, 8300559, 11031251

8. PLA1A hydrolyses PS to 2-acyl LPS
Reaction: H2O [extracellular region] + PS [plasma membrane] → LCFA(-) [plasma membrane] + 2-acyl LPS [plasma membrane]
Enzyme or catalyst: PLA1A [extracellular region], glycerophospholipid phospholipase A1 activity (EC 3.1.1.32)
References, PMID: 10196188, 17101204

Members (22): LPCAT3, LPCAT4, MBOAT1, OSBPL10, OSBPL5, OSBPL8, PLA1A, PLA2G10, PLA2G12A, PLA2G1B, PLA2G2A, PLA2G2D, PLA2G2E, PLA2G2F, PLA2G4A, PLA2G4B, PLA2G4D, PLA2G4E, PLA2G4F, PLA2G5, PLA2R1, PLAAT3

Name of the pathway: Acyl chain remodelling of PS
Reactome R-SSC-1482801; GO: phosphatidylserine acyl-chain remodeling (GO:0036150)

Parent pathway: Glycerophospholipid biosynthesis

References, PMID: 20705608, 18287005, 12359733, 18458083